Biosynthesis of siderophore group nonribosomal peptides - Williamsia herbipolensis
KEGG pathway whr01053
Organism: Williamsia herbipolensis (Prokaryotes > Bacteria > Actinomycetota > Williamsia)
Genes are placed on KEGG's reference pathway by orthology. The organism may not use every step.
Class: Metabolism > Metabolism of terpenoids and polyketides

[Reactions]
* Chorismate <=> Isochorismate (R01717, EC 5.4.4.2). Catalysed by isochorismate synthase: OG579_09635.
* Isochorismate => Salicylate. Isochorismate <=> Salicylate + Pyruvate (R06602, EC 4.2.99.21). Catalysed by salicylate synthetase: OG579_16175.

[Other genes on the map]
* OG579_16170: AMP-binding protein [K04787; EC 6.3.2.-]
* OG579_16230: amino acid adenylation domain-containing protein [K04788]
